Organism: Natrialba hulunbeirensis JCM 10989. Proteins placed by automatic annotation (unreviewed entries).

Sub-pathway: D-ribose 5-phosphate from D-ribulose 5-phosphate (non-oxidative stage)
Step 1 of 1: ribose-5-phosphate isomerase (EC 5.3.1.6). Genes: rpiA (C483_11091, L9ZX18)
  aldehydo-D-ribose 5-phosphate = D-ribulose 5-phosphate [RHEA:14657]

Sub-pathway: D-ribulose 5-phosphate from D-glucose 6-phosphate (oxidative stage)
Step 1 of 3: glucose-6-phosphate dehydrogenase [NAD(P)(+)] (EC 1.1.1.363). Genes: C483_12463 (L9ZYV4)
  D-glucose 6-phosphate + NAD(+) = 6-phospho-D-glucono-1,5-lactone + NADH + H(+) [RHEA:38215]

Not placed at a step:
Member: phosphogluconate dehydrogenase (NAD(+)-dependent, decarboxylating) (EC 1.1.1.343). Genes: C483_06575 (M0A6L0)
  6-phospho-D-gluconate + NAD(+) = D-ribulose 5-phosphate + CO2 + NADH [RHEA:33023]

Pathway: pentose phosphate pathway (carbohydrate degradation) in Natrialba hulunbeirensis JCM 10989.
